Glycolysis/gluconeogenesis in Bacteroides fragilis str 3986 T B 9
Subsystem of AGORA2 Bacteroides fragilis str 3986 T B 9, a genome-scale metabolic model of Bacteroides fragilis str 3986 T B 9, version 2.01. It holds 22 reactions and 31 genes.

1. Acetyl Coenzyme A Synthetase, EC 6.2.1.1
   Acetate + ATP + CoA → Acetyl-CoA + AMP + Diphosphate  (cytosol)

2. pyruvate dehydrogenase (dihydrolipoamide) reversible, EC 2.3.1.12
   S-Acetyldihydrolipoamide + CoA ⇌ Acetyl-CoA + dihydrolipoamide  (cytosol)
   Genes: M083_RS14275 or M083_RS13845

3. pyruvate dehydrogenase (dihydrolipoamide dehydrogenase), EC 1.8.1.4
   dihydrolipoamide + NAD+ → H+ + lipoamide + NADH  (cytosol)
   Genes: M083_RS20930 or (M083_RS13855 or M083_RS14285) or (M083_RS09350 or M083_RS14840)

4. Enolase, EC 4.2.1.11
   D-Glycerate 2-phosphate ⇌ H2O + Phosphoenolpyruvate  (cytosol)
   Genes: M083_RS15950

5. Pyruvate Kinase, EC 2.7.1.40
   ADP + H+ + Phosphoenolpyruvate → ATP + Pyruvate  (cytosol)
   Genes: M083_RS02110

6. phosphoenolpyruvate synthase, EC 2.7.9.2
   ATP + H2O + Pyruvate → AMP + 2 H+ + Phosphoenolpyruvate + phosphate  (cytosol)
   Genes: M083_RS06375

7. aldose 1-epimerase (glucose), reversible, EC 5.1.3.3
   beta D-glucose ⇌ D-glucose  (cytosol)
   Genes: M083_RS02815 or M083_RS13730 or M083_RS14160 or M083_RS19650

8. Hexokinase (D-Glucose:ATP), EC 2.7.1.1, 2.7.1.2
   ATP + D-glucose → ADP + D-Glucose 6-phosphate + H+  (cytosol)
   Genes: M083_RS18845 or M083_RS10500

9. alpha-D-Glucose 6-phosphate ketol-isomerase, EC 5.3.1.9
   D-Glucose 6-phosphate ⇌ beta-D-glucose 6-phosphate  (cytosol)
   Genes: M083_RS05520

10. beta-D-Glucose 6-phosphate ketol-isomerase, EC 5.3.1.9
   beta-D-glucose 6-phosphate ⇌ D-Fructose 6-phosphate  (cytosol)
   Genes: M083_RS05520

11. Phosphofructokinase, EC 2.7.1.11
   ATP + D-Fructose 6-phosphate → ADP + D-Fructose 1,6-bisphosphate + H+  (cytosol)
   Genes: M083_RS20270 or M083_RS05875

12. Fructose-Bisphosphate Aldolase, EC 4.1.2.13
   D-Fructose 1,6-bisphosphate ⇌ Dihydroxyacetone phosphate + Glyceraldehyde 3-phosphate  (cytosol)
   Genes: M083_RS07635 or (M083_RS07875 or M083_RS08025)

13. Triose-Phosphate Isomerase, EC 5.3.1.1
   Dihydroxyacetone phosphate ⇌ Glyceraldehyde 3-phosphate  (cytosol)
   Genes: M083_RS04940

14. Glyceraldehyde-3-Phosphate Dehydrogenase, EC 1.2.1.12, 1.2.1.59
   Glyceraldehyde 3-phosphate + NAD+ + phosphate ⇌ 3-Phospho-D-glyceroyl phosphate + H+ + NADH  (cytosol)
   Genes: M083_RS16925

15. Phosphoglycerate Kinase, EC 2.7.2.3
   3-Phospho-D-glycerate + ATP ⇌ 3-Phospho-D-glyceroyl phosphate + ADP  (cytosol)
   Genes: M083_RS07785

16. Fructose-Bisphosphatase, EC 3.1.3.11
   D-Fructose 1,6-bisphosphate + H2O → D-Fructose 6-phosphate + phosphate  (cytosol)
   Genes: M083_RS13010

17. Glucose-6-Phosphate Isomerase, EC 5.3.1.9
   D-Glucose 6-phosphate ⇌ D-Fructose 6-phosphate  (cytosol)
   Genes: M083_RS05520

18. phosphoglucomutase, EC 5.4.2.2
   beta D-Glucose 1-phosphate ⇌ beta-D-glucose 6-phosphate  (cytosol)
   Genes: M083_RS05510

19. Phosphoglucomutase, EC 5.4.2.2, 5.4.2.5, 5.4.2.8
   D-Glucose 1-phosphate ⇌ D-Glucose 6-phosphate  (cytosol)

20. ATPD-glucose 6-phosphotransferase, EC 2.7.1.1
   ATP + beta D-glucose → ADP + beta-D-glucose 6-phosphate + H+  (cytosol)
   Genes: M083_RS18845 or M083_RS10500

21. Phosphofructokinase, EC 2.7.1.11
   ATP + D-Tagatose 6-phosphate → ADP + H+ + D-Tagatose 1,6-biphosphate  (cytosol)
   Genes: M083_RS20270 or M083_RS05875

22. Phosphoglycerate Mutase, EC 5.4.2.1, 5.4.2.11, 5.4.2.12
   D-Glycerate 2-phosphate ⇌ 3-Phospho-D-glycerate  (cytosol)
   Genes: (M083_RS08020 or M083_RS22455 or M083_RS07870) or M083_RS19945

Genes: M083_RS15950, M083_RS07635, M083_RS07875, M083_RS08025, M083_RS13010, M083_RS05520, M083_RS02815, M083_RS13730, M083_RS14160, M083_RS19650, M083_RS16925, M083_RS18845, M083_RS10500, M083_RS14275, M083_RS13845, M083_RS20930, M083_RS13855, M083_RS14285, M083_RS09350, M083_RS14840, M083_RS20270, M083_RS05875, M083_RS07785, M083_RS08020, M083_RS22455, M083_RS07870, M083_RS19945, M083_RS05510, M083_RS06375, M083_RS02110, M083_RS04940